RNA processing > RNA 3'-end processing > snRNA maturation > DSP snRNA processing complex
Digitaria exilis, MapMan bin assignment (PLAZA 5.0)

Identifier: 16.3.2.1
Parent bin: RNA processing > RNA 3'-end processing > snRNA maturation
Child terms with annotated genes: RNA processing > RNA 3'-end processing > snRNA maturation > DSP snRNA processing complex > component DSP1 (2); RNA processing > RNA 3'-end processing > snRNA maturation > DSP snRNA processing complex > component DSP2 (2); RNA processing > RNA 3'-end processing > snRNA maturation > DSP snRNA processing complex > component DSP3/SIEL (2); RNA processing > RNA 3'-end processing > snRNA maturation > DSP snRNA processing complex > component DSP4 (2); RNA processing > RNA 3'-end processing > snRNA maturation > DSP snRNA processing complex > nuclease component CPSF73-I (2)

RNA processing > RNA 3'-end processing > snRNA maturation > DSP snRNA processing complex > component DSP1 (2):
- Dexi5A01G0010250
- Dexi5B01G0010560

RNA processing > RNA 3'-end processing > snRNA maturation > DSP snRNA processing complex > component DSP2 (2):
- Dexi8A01G0004680
- Dexi8B01G0004090

RNA processing > RNA 3'-end processing > snRNA maturation > DSP snRNA processing complex > component DSP3/SIEL (2):
Dexi9A01G0039310, Dexi9B01G0038290

RNA processing > RNA 3'-end processing > snRNA maturation > DSP snRNA processing complex > component DSP4 (2):
- Dexi5B01G0036110
- Dexi5A01G0036130

RNA processing > RNA 3'-end processing > snRNA maturation > DSP snRNA processing complex > nuclease component CPSF73-I (2):
- Dexi9B01G0000690
- Dexi9A01G0000780
